EMBL GEMs Ferrimonas futtsuensis DSM 18154: Inorganic Ion Transport and Metabolism
Organism: Ferrimonas futtsuensis DSM 18154
37 reactions and 29 genes.
The model file names no subsystems; reactions are grouped by the subsystem or pathway that their identifiers have in BiGG, VMH, KEGG or MetaCyc, so a group may be only a fragment of its pathway.

- Arsenate + 2 Reduced glutathione → Arsenite + Oxidized glutathione + H2O in the cytosol. Arsenate reductase (EC 1.20.4.1), encoded by WP_028108118.1.
- Calcium [cytosol] + Sodium [periplasm] ⇌ Sodium [cytosol] + Calcium [periplasm]. Calcium / sodium antiporter (1:1), encoded by WP_028107771.1 or WP_028108762.1.
- H+ [cytosol] + 2 Chloride [periplasm] → 2 Chloride [cytosol] + H+ [periplasm]. Chloride transport out via proton antiport (2:1) (periplasm), encoded by WP_035385555.1.
- Cu2+ [periplasm] → Cu2+ [cytosol]. Copper transport in via permease (no H+), no gene assigned.
- Hydrogen cyanide + Thiosulfate → H+ + Sulfite + Thiocyanate in the periplasm. Cyanide sulfurtransferase (periplasmic) (EC 2.8.1.1), encoded by WP_028110754.1.
- ATP [cytosol] + H2O [cytosol] + Fe-enterobactin [periplasm] → ADP [cytosol] + Fe-enterobactin [cytosol] + H+ [cytosol] + Phosphate [cytosol]. Fe-enterobactin transport via ABC system (periplasm) (EC 3.6.3.34), no gene assigned.
- 2 Fe-enterobactin + Reduced riboflavin → 2 Enterochelin + 2 Fe2+ + 2 H+ + Riboflavin in the cytosol. Fe-enterobactin reduction (Fe(III)-unloading), no gene assigned.
- Fe2+ [cytosol] + H+ [periplasm] → H+ [cytosol] + Fe2+ [periplasm]. Iron (Fe+2) transport out via proton antiport (periplasm), encoded by WP_035385261.1.
- ATP [cytosol] + H2O [cytosol] + Fe2+ [periplasm] → ADP [cytosol] + Fe2+ [cytosol] + H+ [cytosol] + Phosphate [cytosol]. Iron (II) transport via ABC system (periplasm), encoded by WP_028108811.1 or WP_028110285.1.
- Enterochelin [periplasm] + H+ [periplasm] → H+ [cytosol] + Enterochelin [extracellular space]. Enterochelin transport (secretion periplasm), encoded by WP_028109960.1.
- Hg2+ [cytosol] + H+ [periplasm] → H+ [cytosol] + Hg2+ [periplasm]. Mercury (Hg+2) transport out via proton antiport (periplasm), encoded by WP_035385261.1.
- Magnesium [periplasm] → Magnesium [cytosol]. Magnesium (+2) transport in via diffusion, encoded by WP_028109074.1.
- ATP [cytosol] + H2O [cytosol] + Magnesium [periplasm] → ADP [cytosol] + H+ [cytosol] + Magnesium [cytosol] + Phosphate [cytosol]. Magnesium (Mg+2) ABC transporter (ubtake, periplasm) (EC 3.6.3.2), encoded by WP_028109725.1.
- Mn2+ [cytosol] + H+ [periplasm] → H+ [cytosol] + Mn2+ [periplasm]. Manganese (Mn+2) transport out via proton antiport (periplasm), encoded by WP_028109558.1 or WP_035385261.1.
- ATP [cytosol] + H2O [cytosol] + Molybdate [periplasm] → ADP [cytosol] + H+ [cytosol] + Molybdate [cytosol] + Phosphate [cytosol]. Molybdate transport via ABC system (periplasm) (EC 3.6.3.29), no gene assigned.
- Nitrous oxide [periplasm] ⇌ Nitrous oxide [cytosol]. Nitrious oxide transport (diffusion), spontaneous (no gene).
- 2 Sodium [cytosol] + 3 H+ [periplasm] → 3 H+ [cytosol] + 2 Sodium [periplasm]. Sodium proton antiporter (H:NA is 1.5) (periplasm), encoded by WP_028111038.1.
- Sodium [cytosol] + 2 H+ [periplasm] → 2 H+ [cytosol] + Sodium [periplasm]. Sodium proton antiporter (H:NA is 2) (periplasm), encoded by WP_051215962.1.
- Sodium [cytosol] + H+ [periplasm] → H+ [cytosol] + Sodium [periplasm]. Sodium transport out via proton antiport (cytoplasm to periplasm), encoded by WP_035385074.1 or WP_051215867.1 or WP_051215915.1.
- Ammonium [periplasm] ⇌ Ammonium [cytosol]. Ammonia reversible transport (periplasm), encoded by WP_028108319.1 (can also be spontaneous).
- Nitric oxide [periplasm] ⇌ Nitric oxide [cytosol]. NO transport (diffusion), spontaneous (no gene).
- O2 [periplasm] ⇌ O2 [cytosol]. O2 transport via diffusion (periplasm), spontaneous (no gene).
- ATP [cytosol] + H2O [cytosol] + Phosphate [periplasm] → ADP [cytosol] + H+ [cytosol] + 2 Phosphate [cytosol]. Phosphate transport via ABC system (uptake, periplasm) (EC 3.6.3.27), encoded by WP_028108773.1 and WP_028108774.1 and WP_028108775.1 and WP_028108779.1.
- ATP [cytosol] + H2O [cytosol] + Salmochelin-S4-Fe-III [periplasm] → ADP [cytosol] + H+ [cytosol] + Phosphate [cytosol] + Salmochelin-S4-Fe-III [cytosol]. Salmochelin S4 Fe III transport via ABC system periplasm, no gene assigned.
- Reduced riboflavin + 2 Salmochelin-S4-Fe-III → 2 Fe2+ + 2 H+ + Riboflavin + 2 Salmochelin-S4 in the cytosol. Salmochelin S4 Fe III reduction Fe III unloading, no gene assigned.
- H+ [periplasm] + Salmochelin-S4 [periplasm] → H+ [cytosol] + Salmochelin-S4 [extracellular space]. Salmochelin S4 transport secretion periplasm, no gene assigned.
- H+ [periplasm] + Sulfate [periplasm] → H+ [cytosol] + Sulfate [cytosol]. Sulfate transport in via proton symport (periplasm to cytoplasm), encoded by WP_028108522.1.
- ATP [cytosol] + H2O [cytosol] + Thiosulfate [periplasm] → ADP [cytosol] + H+ [cytosol] + Phosphate [cytosol] + Thiosulfate [cytosol]. Thiosulfate transport via ABC system (periplasm) (EC 3.6.3.25), no gene assigned.
- Zinc [cytosol] + H+ [periplasm] → H+ [cytosol] + Zinc [periplasm]. Zinc (Zn+2) transport out via proton antiport (periplasm), encoded by WP_028109558.1 or WP_035385261.1.
- Cadmium [cytosol] + H+ [periplasm] → H+ [cytosol] + Cadmium [periplasm]. Cadmium (Cd+2) transport out via proton antiport (periplasm), encoded by WP_028109558.1 or WP_035385261.1.
- Cadmium [periplasm] → Cadmium [cytosol]. Cadmium (+2) transport in via permease (no H+), no gene assigned.
- Co2+ [cytosol] + H+ [periplasm] → H+ [cytosol] + Co2+ [periplasm]. Cobalt (Co+2) transport out via proton antiport (periplasm), encoded by WP_028109558.1 or WP_035385261.1.
- Co2+ [periplasm] → Co2+ [cytosol]. Cobalt transport in via permease (no H+), encoded by WP_028109074.1.
- H+ [periplasm] + Potassium [periplasm] → H+ [cytosol] + Potassium [cytosol]. Potassium transport in via proton symport (periplasm), encoded by WP_028110338.1 or WP_051216201.1 or (WP_028110338.1 and WP_028110343.1) or (WP_028110338.1 and WP_028110540.1) or (WP_028110338.1 and WP_028110343.1 and WP_028110540.1).
- Potassium [cytosol] + H+ [periplasm] → H+ [cytosol] + Potassium [periplasm]. Potassium transport out via proton antiport (periplasm), encoded by WP_028108345.1 or WP_028110808.1 or WP_051215867.1.
- Nickel [cytosol] + H+ [periplasm] → H+ [cytosol] + Nickel [periplasm]. Nickle (Ni+2) transport out via proton antiport (periplasm), encoded by WP_028109558.1 or WP_035385261.1.
- Nickel [periplasm] → Nickel [cytosol]. Nickel (+2) transport in via permease (no H+), encoded by WP_028109074.1.